Murein Recycling in Pseudomonas flexibilis JCM 14085
Subsystem of EMBL GEMs Pseudomonas flexibilis JCM 14085, a genome-scale metabolic model of Pseudomonas flexibilis JCM 14085. It holds 26 reactions and 19 genes.
The model file names no subsystems; reactions are grouped by the subsystem or pathway that their identifiers have in BiGG, VMH, KEGG or MetaCyc, so a group may be only a fragment of its pathway.

- H2O + Two disacharide linked murein units, pentapeptide crosslinked tetrapeptide (A2pm->D-ala) (middle of chain) -> Two linked disacharide pentapeptide and tetrapeptide murein units (uncrosslinked, middle of chain) in the periplasm. Murein D,D-endopeptidase (murein5px4p) (periplasm), encoded by WP_082013038.1.
- H2O + Three disacharide linked murein units (tetrapeptide crosslinked tetrapeptide (A2pm->D-ala) & tetrapeptide corsslinked tetrapeptide (A2pm->D-ala)) (middle of chain) -> Three disacharide linked murein units (tetrapeptide crosslinked tetrapeptide (A2pm->D-ala), one uncrosslinked tetrapaptide) (middle of chain) in the periplasm. Murein D,D-endopeptidase (murein4px4px4p) (periplasm), encoded by WP_082013038.1.
- Three disacharide linked murein units (tetrapeptide crosslinked tetrapeptide (A2pm->D-ala), one uncrosslinked tetrapaptide) (middle of chain) -> N-Acetyl-D-glucosamine(anhydrous)N-Acetylmuramyl-tetrapeptide + Two disacharide linked murein units, tetrapeptide corsslinked tetrapeptide (A2pm->D-ala) (middle of chain) in the periplasm. Murein lytic transglycosylase (murein4px4p4p) (periplasm), encoded by WP_027590691.1 or WP_039605752.1 or WP_051587482.1 or WP_082013024.1 or WP_082013057.1.
- N-Acetyl-D-glucosamine(anhydrous)N-Acetylmuramyl-tetrapeptide + H2O -> L-alanine-D-glutamate-meso-2,6-diaminoheptanedioate-D-alanine + N-Acetyl-D-glucosamine(anhydrous)N-Acetylmuramic acid in the periplasm. N-Acetyl-D-glucosamine(anhydrous)N-Acetylmuramyl-tetrapeptide amidase (periplasm), encoded by WP_027591744.1.
- N-Acetyl-D-glucosamine(anhydrous)N-Acetylmuramic acid [periplasm] + H+ [periplasm] -> N-Acetyl-D-glucosamine(anhydrous)N-Acetylmuramic acid [cytosol] + H+ [cytosol]. GlcNAc-anhMurNAc transport in via proton symport (periplasm), encoded by WP_027590769.1 or WP_052237721.1.
- N-Acetyl-D-glucosamine(anhydrous)N-Acetylmuramic acid + H2O -> N-Acetyl-D-glucosamine + 1,6-anhydrous-N-Acetylmuramate in the cytosol. N-Acetyl-D-glucosamine(anhydrous)N-Acetylmuramyl beta -1,4-N-acetylglucosaminidase, encoded by WP_039605755.1.
- N-Acetyl-D-glucosamine + ATP -> N-Acetyl-D-glucosamine 6-phosphate + ADP + H+ in the cytosol. N-acetylglucosamine kinase (EC 2.7.1.59), no gene assigned.
- 1,6-anhydrous-N-Acetylmuramate + ATP + H2O -> N-acetylmuramate 6-phosphate + ADP + H+ in the cytosol. 1,6-anhydrous-N-Acetylmuramate kinase, encoded by WP_039607295.1.
- N-Acetyl-D-glucosamine(anhydrous)N-Acetylmuramyl-tetrapeptide [periplasm] + H+ [periplasm] -> N-Acetyl-D-glucosamine(anhydrous)N-Acetylmuramyl-tetrapeptide [cytosol] + H+ [cytosol]. GlcNAc-anhMurNAc tetrapeptide transport in via proton symport (periplasm), encoded by WP_027590769.1 or WP_052237721.1.
- N-Acetyl-D-glucosamine(anhydrous)N-Acetylmuramyl-tetrapeptide + H2O -> L-alanine-D-glutamate-meso-2,6-diaminoheptanedioate-D-alanine + N-Acetyl-D-glucosamine(anhydrous)N-Acetylmuramic acid in the cytosol. N-Acetyl-D-glucosamine(anhydrous)N-Acetylmuramyl-tetrapeptide amidase, encoded by WP_039606507.1.
- L-alanine-D-glutamate-meso-2,6-diaminoheptanedioate-D-alanine + ATP + UDP-N-acetylmuramate -> ADP + H+ + Phosphate + UDP-N-acetylmuramoyl-L-alanyl-D-gamma-glutamyl-meso-2,6-diaminopimelate-D-alanine in the cytosol. UDP-N-acetylmuramate:L-alanyl-gamma-D-glutamyl-meso-diaminopimelate-D-alanine ligase, encoded by WP_027591828.1.
- H2O + UDP-N-acetylmuramoyl-L-alanyl-D-gamma-glutamyl-meso-2,6-diaminopimelate-D-alanine -> D-Alanine + UDP-N-acetylmuramoyl-L-alanyl-D-gamma-glutamyl-meso-2,6-diaminopimelate in the cytosol. UDP-N-acetylmuramoyl-L-alanyl-D-gamma-glutamyl-meso-2,6-diaminopimelate-D-alanine L,D-carboxypeptidase, no gene assigned.
- N-Acetyl-D-glucosamine(anhydrous)N-Acetylmuramyl-tetrapeptide + H2O -> N-Acetyl-D-glucosamine + 1,6-anhydrous-N-Acetylmuramyl-tetrapeptide in the cytosol. N-Acetyl-D-glucosamine(anhydrous)N-Acetylmuramyl-tetrapeptide beta -1,4-N-acetylglucosaminidase, encoded by WP_039605755.1.
- 1,6-anhydrous-N-Acetylmuramyl-tetrapeptide + H2O -> L-alanine-D-glutamate-meso-2,6-diaminoheptanedioate-D-alanine + 1,6-anhydrous-N-Acetylmuramate in the cytosol. Anhydrous-N-Acetylmuramyl-tetrapeptide amidase, encoded by WP_039606507.1.
- H2O + Two disacharide linked murein units, tetrapeptide corsslinked tetrapeptide (A2pm->D-ala) (middle of chain) -> Two linked disacharide tetrapeptide murein units (uncrosslinked, middle of chain) in the periplasm. Murein D,D-endopeptidase (murein4px4p) (periplasm), encoded by WP_082013038.1.
- Two linked disacharide tetrapeptide murein units (uncrosslinked, middle of chain) -> 2 N-Acetyl-D-glucosamine(anhydrous)N-Acetylmuramyl-tetrapeptide in the periplasm. Murein lytic transglycosylase (murein4p4p) (periplasm), encoded by WP_027590691.1 or WP_039605752.1 or WP_051587482.1 or WP_082013024.1 or WP_082013057.1.
- H2O + Two disacharide linked murein units, tripeptide crosslinked tripeptide (A2pm->A2pm) (middle of chain) -> Two linked disacharide tripeptide murein units (uncrosslinked, middle of chain) in the periplasm. Murein L,D-endopeptidase (murein3px3p) (periplasm), encoded by WP_039560745.1 or WP_039562542.1 or WP_039605767.1 or WP_039606146.1 or WP_039607141.1 or WP_039607142.1.
- Two linked disacharide tripeptide murein units (uncrosslinked, middle of chain) -> 2 N-Acetyl-D-glucosamine(anhydrous)N-Acetylmuramyl-tripeptide in the periplasm. Murein lytic transglycosylase (murein3p3p) (periplasm), encoded by WP_027590691.1 or WP_039605752.1 or WP_051587482.1 or WP_082013024.1 or WP_082013057.1.
- N-Acetyl-D-glucosamine(anhydrous)N-Acetylmuramyl-tripeptide + H2O -> L-alanine-D-glutamate-meso-2,6-diaminoheptanedioate + N-Acetyl-D-glucosamine(anhydrous)N-Acetylmuramic acid in the periplasm. N-Acetyl-D-glucosamine(anhydrous)N-Acetylmuramyl-tripeptide amidase (periplasm), encoded by WP_027591744.1.
- N-Acetyl-D-glucosamine(anhydrous)N-Acetylmuramyl-tripeptide [periplasm] + H+ [periplasm] -> N-Acetyl-D-glucosamine(anhydrous)N-Acetylmuramyl-tripeptide [cytosol] + H+ [cytosol]. GlcNAc-anhMurNAc tripeptide transport in via proton symport (periplasm), encoded by WP_027590769.1 or WP_052237721.1.
- N-Acetyl-D-glucosamine(anhydrous)N-Acetylmuramyl-tripeptide + H2O -> L-alanine-D-glutamate-meso-2,6-diaminoheptanedioate + N-Acetyl-D-glucosamine(anhydrous)N-Acetylmuramic acid in the cytosol. N-Acetyl-D-glucosamine(anhydrous)N-Acetylmuramyl-tripeptide amidase, encoded by WP_039606507.1.
- L-alanine-D-glutamate-meso-2,6-diaminoheptanedioate + ATP + UDP-N-acetylmuramate -> ADP + H+ + Phosphate + UDP-N-acetylmuramoyl-L-alanyl-D-gamma-glutamyl-meso-2,6-diaminopimelate in the cytosol. UDP-N-acetylmuramate:L-alanyl-gamma-D-glutamyl-meso-diaminopimelate ligase, encoded by WP_027591828.1.
- N-Acetyl-D-glucosamine(anhydrous)N-Acetylmuramyl-tripeptide + H2O -> N-Acetyl-D-glucosamine + 1,6-anhydrous-N-Acetylmuramyl-tripeptide in the cytosol. N-Acetyl-D-glucosamine(anhydrous)N-Acetylmuramyl-tripeptide beta -1,4-N-acetylglucosaminidase, encoded by WP_039605755.1.
- 1,6-anhydrous-N-Acetylmuramyl-tripeptide + H2O -> L-alanine-D-glutamate-meso-2,6-diaminoheptanedioate + 1,6-anhydrous-N-Acetylmuramate in the cytosol. Anhydrous-N-Acetylmuramyl-tripeptide amidase, encoded by WP_039606507.1.
- H2O + Two disacharide linked murein units, pentapeptide corsslinked tripeptide (A2pm->A2pm) (middle of chain) -> Two linked disacharide pentapeptide and tripeptide murein units (uncrosslinked, middle of chain) in the periplasm. Murein L,D-endopeptidase (murein5px3p) (periplasm), encoded by WP_039560745.1 or WP_039562542.1 or WP_039605767.1 or WP_039606146.1 or WP_039607141.1 or WP_039607142.1.
- Two linked disacharide tetrapeptide and tripeptide murein units (uncrosslinked, middle of chain) -> N-Acetyl-D-glucosamine(anhydrous)N-Acetylmuramyl-tripeptide + N-Acetyl-D-glucosamine(anhydrous)N-Acetylmuramyl-tetrapeptide in the periplasm. Murein lytic transglycosylase (murein4p3p) (periplasm), encoded by WP_027590691.1 or WP_039605752.1 or WP_051587482.1 or WP_082013024.1 or WP_082013057.1.